Citric acid cycle in Clostridium dakarense FF1
Subsystem of AGORA2 Clostridium dakarense FF1, a genome-scale metabolic model of Clostridium dakarense FF1, version 2.01. It holds 6 reactions and 13 genes.

1. Citrate Lyase, EC 4.1.3.6
   Citrate -> Acetate + Oxaloacetate  (cytosol)
   Genes: BN899_RS09060 or BN899_RS09055 or BN899_RS09065

2. fumarate reductase, EC 1.3.99.1
   Fumarate + Menaquinol 8 -> Menaquinone 8 + Succinate  (cytosol)

3. fumarate reductase, EC 1.3.99.1
   2-Demethylmenaquinol 8 + Fumarate -> 2-Demethylmenaquinone 8 + Succinate  (cytosol)

4. fumarate reductase, EC 1.3.99.1
   Fumarate + Ubiquinol-8 -> Ubiquinone-8 + Succinate  (cytosol)

5. Fumarase, EC 4.2.1.2
   Fumarate + Water <-> L-malate  (cytosol)
   Genes: BN899_RS16735 or BN899_RS16730

6. 2-oxoglutarate synthase (rev), EC 1.2.7.3
   Carbon dioxide + Reduced ferredoxin + Succinyl-CoA <-> 2-Oxoglutarate + Coenzyme A + Oxidized ferredoxin + proton  (cytosol)
   Genes: (BN899_RS16090 or BN899_RS06050) or (BN899_RS06060 or BN899_RS16100) or (BN899_RS06055 or BN899_RS16095) or (BN899_RS16085 or BN899_RS06045)